AMP biosynthesis via de novo pathway in Cutibacterium granulosum DSM 20700

Class: Purine metabolism. Proteins placed by automatic annotation (unreviewed entries).

Sub-pathway: AMP from IMP
Step 1 of 2: adenylosuccinate synthase (EC 6.3.4.4). Genes: purA (H641_05560, U1FC49)
  IMP + L-aspartate + GTP = N(6)-(1,2-dicarboxyethyl)-AMP + GDP + phosphate + 2 H(+) [RHEA:15753]
Step 2 of 2: adenylosuccinate lyase (EC 4.3.2.2). Genes: H641_05570 (U1FAY0)
  (2S)-2-[5-amino-1-(5-phospho-beta-D-ribosyl)imidazole-4-carboxamido]succinate = 5-amino-1-(5-phospho-beta-D-ribosyl)imidazole-4-carboxamide + fumarate [RHEA:23920]
  N(6)-(1,2-dicarboxyethyl)-AMP = fumarate + AMP [RHEA:16853]
